Archaeal ribosomal proteins in Geosporobacter ferrireducens IRF9

Genome GCF_001750685.1 (Clostridia); 2 of 33 orthologous groups present.

- Rpl7Ae, Ribosomal protein L7Ae (RNA K-turn-binding protein) (COG1358): Gferi_RS00725 (WP_069973789.1, 111 aa), Gferi_RS17365 (WP_069978696.1, 81 aa)
- RPL14A, Ribosomal protein L14E/L6E/L27E (COG2163): Gferi_RS17510 (WP_069978760.1, 92 aa)
Not found in this genome: RPP1A (COG2058), RPL13 (COG4352), RPL15A (COG1632), RPL18A (COG1727), RPL19A (COG2147), RPL20A (COG2157), RPL21A (COG2139), RPL24A (COG2075), RPL30E (COG1911), RPL31A (COG2097), Rpl32e (COG1717), RPL34A (COG2174), Rpl35A (COG2451), RPL43A (COG1997), RPL37A (COG2126), RPL39 (COG2167), RPL40A (COG1552), RPL42A (COG1631), RPS3A (COG1890), RPS4A (COG1471), RPS6A (COG2125), RPS8A (COG2007), RPS17A (COG1383), RPS19A (COG2238), RPS24A (COG2004), RPS25 (COG4901), RPS26B (COG4830), RPS27ae (COG1998), RPS27A (COG2051), RPS28A (COG2053), RPS30 (COG4919)
